Organism: Variovorax gossypii. Proteins placed by automatic annotation (unreviewed entries).

Sub-pathway: IMP from 5-formamido-1-(5-phospho-D-ribosyl)imidazole-4-carboxamide
Step 1 of 1: IMP cyclohydrolase (EC 3.5.4.10); phosphoribosylaminoimidazolecarboxamide formyltransferase (EC 2.1.2.3). Genes: purH (EJP69_15135, A0A3S0J7Q1)
  IMP + H2O = 5-formamido-1-(5-phospho-D-ribosyl)imidazole-4-carboxamide [RHEA:18445]
  (6R)-10-formyltetrahydrofolate + 5-amino-1-(5-phospho-beta-D-ribosyl)imidazole-4-carboxamide = 5-formamido-1-(5-phospho-D-ribosyl)imidazole-4-carboxamide + (6S)-5,6,7,8-tetrahydrofolate [RHEA:22192]

Sub-pathway: N(1)-(5-phospho-D-ribosyl)glycinamide from 5-phospho-alpha-D-ribose 1-diphosphate
Step 2 of 2: phosphoribosylamine--glycine ligase (EC 6.3.4.13). Genes: purD (EJP69_03835, A0A3S0J3S3)
  5-phospho-beta-D-ribosylamine + glycine + ATP = N(1)-(5-phospho-beta-D-ribosyl)glycinamide + ADP + phosphate + H(+) [RHEA:17453]

Sub-pathway: N(2)-formyl-N(1)-(5-phospho-D-ribosyl)glycinamide from N(1)-(5-phospho-D-ribosyl)glycinamide (10-formyl THF route)
Step 1 of 1: phosphoribosylglycinamide formyltransferase 1 (EC 2.1.2.2). Genes: purN (EJP69_11890, A0A3S0JX11)
  N(1)-(5-phospho-beta-D-ribosyl)glycinamide + (6R)-10-formyltetrahydrofolate = N(2)-formyl-N(1)-(5-phospho-beta-D-ribosyl)glycinamide + (6S)-5,6,7,8-tetrahydrofolate + H(+) [RHEA:15053]

Sub-pathway: 5-amino-1-(5-phospho-D-ribosyl)imidazole from N(2)-formyl-N(1)-(5-phospho-D-ribosyl)glycinamide
Step 1 of 2: phosphoribosylformylglycinamidine synthase (EC 6.3.5.3). Genes: purL (EJP69_01810, A0A431TTJ2)
  N(2)-formyl-N(1)-(5-phospho-beta-D-ribosyl)glycinamide + L-glutamine + ATP + H2O = 2-formamido-N(1)-(5-O-phospho-beta-D-ribosyl)acetamidine + L-glutamate + ADP + phosphate + H(+) [RHEA:17129]
Step 2 of 2: phosphoribosylformylglycinamidine cyclo-ligase (EC 6.3.3.1). Genes: purM (EJP69_13210, A0A431TNP7)
  2-formamido-N(1)-(5-O-phospho-beta-D-ribosyl)acetamidine + ATP = 5-amino-1-(5-phospho-beta-D-ribosyl)imidazole + ADP + phosphate + H(+) [RHEA:23032]

Sub-pathway: formate from 10-formyl-5,6,7,8-tetrahydrofolate
Step 1 of 1: formyltetrahydrofolate deformylase (EC 3.5.1.10). Genes: purU (EJP69_27630, A0A431TD16)
  (6R)-10-formyltetrahydrofolate + H2O = (6S)-5,6,7,8-tetrahydrofolate + formate + H(+) [RHEA:19833]

Not placed at a step:
Other members. Genes: purB (EJP69_00520, A0A3S0HGK7)

Pathway: IMP biosynthesis via de novo pathway (purine metabolism) in Variovorax gossypii.
